Organism: Caldicellulosiruptor acetigenus I77R1B. Proteins placed by automatic annotation (unreviewed entries).

Sub-pathway: CDP-diacylglycerol from sn-glycerol 3-phosphate
Step 3 of 3: phosphatidate cytidylyltransferase (EC 2.7.7.41). Genes: Calkr_0861 (E4S4E7)
  a 1,2-diacyl-sn-glycero-3-phosphate + CTP + H(+) = a CDP-1,2-diacyl-sn-glycerol + diphosphate [RHEA:16229]

Pathway: CDP-diacylglycerol biosynthesis (phospholipid metabolism) in Caldicellulosiruptor acetigenus I77R1B.
